1-deoxy-D-xylulose 5-phosphate biosynthesis in Singulisphaera acidiphila DSM 18658

Class: Metabolic intermediate biosynthesis. Proteins placed by automatic annotation (unreviewed entries).

Sub-pathway: 1-deoxy-D-xylulose 5-phosphate from D-glyceraldehyde 3-phosphate and pyruvate
Step 1 of 1: 1-deoxy-D-xylulose-5-phosphate synthase (EC 2.2.1.7). Genes: dxs (Sinac_7457, L0DT00)
  D-glyceraldehyde 3-phosphate + pyruvate + H(+) = 1-deoxy-D-xylulose 5-phosphate + CO2 [RHEA:12605]
